Pathway: beta-Lactam resistance - Weissella paramesenteroides
KEGG pathway wpa01501
Organism: Weissella paramesenteroides (Prokaryotes > Bacteria > Bacilli > Weissella)
The steps and any description are KEGG's general ones. This genome's genes are matched to them by orthology.
Class: Human Diseases > Drug resistance: antimicrobial

Interactions and regulation (reference wiring, genes placed by orthology):
  Key: -> activation, -| inhibition, => induced expression, =| repressed expression, --- binding, -+- dissociation, ..> indirect effect, -/- lost interaction, ... state change.
  CO680_00465 [penP] -| beta-Lactam antibiotics
  beta-Lactam antibiotics -| CO680_03525 [mrcA]; CO680_04965 [pbp2A]
  beta-Lactam antibiotics -> CO680_03130 [oppA] group (CO680_03130 [oppA], CO680_04175 [oppA], CO680_05095 [oppA], CO680_06685 [oppA], CO680_07495 [oppA], CO680_06680 [oppB], CO680_07490 [oppB], CO680_06675 [oppC], CO680_07485 [oppC], CO680_06670 [oppD], CO680_07475 [oppD], CO680_06665 [oppF], CO680_07470 [oppF]) (indirect effect)

Genes:
  CO680_03130: peptide ABC transporter substrate-binding protein [K15580]
  CO680_04175: peptide ABC transporter substrate-binding protein [K15580]
  CO680_05095: peptide ABC transporter substrate-binding protein [K15580]
  CO680_06685: peptide ABC transporter substrate-binding protein [K15580]
  CO680_07495: peptide ABC transporter substrate-binding protein [K15580]
  CO680_06680: ABC transporter permease [K15581]
  CO680_07490: ABC transporter permease [K15581]
  CO680_06675: peptide ABC transporter permease [K15582]
  CO680_07485: ABC transporter permease [K15582]
  CO680_06670: ABC transporter ATP-binding protein [K15583]
  CO680_07475: ABC transporter ATP-binding protein [K15583]
  CO680_06665: ABC transporter ATP-binding protein [K10823]
  CO680_07470: ABC transporter ATP-binding protein [K10823]
  CO680_00465: penicillin-binding protein [K17836; EC 3.5.2.6]
  CO680_03525: carboxypeptidase [K05366; EC 2.4.99.28, 3.4.16.4]
  CO680_04965: penicillin-binding protein [K12555; EC 2.4.99.28, 3.4.16.4]
